AMP biosynthesis via salvage pathway in Brachybacterium avium

Class: Purine metabolism. Proteins placed by automatic annotation (unreviewed entries).

Sub-pathway: AMP from ADP
Step 1 of 1: adenylate kinase (EC 2.7.4.3). Genes: adk (CFK39_04185, A0A220UAL9)
  AMP + ATP = 2 ADP [RHEA:12973]

Sub-pathway: AMP from adenine
Step 1 of 1: adenine phosphoribosyltransferase (EC 2.4.2.7). Genes: apt (CFK39_14945, A0A220UF74)
  AMP + diphosphate = 5-phospho-alpha-D-ribose 1-diphosphate + adenine [RHEA:16609]
